Organism: Schrenkiella parvula
Source: MapMan bin assignment (PLAZA 5.0)

Genes assigned to this bin (1):
- Sp3g11440

MapMan bin: Cell cycle organisation > organellar DNA replication > genome stability maintenance > RecA-activity modulator (RecX)
Identifier: 13.5.8.3
Parent bin: Cell cycle organisation > organellar DNA replication > genome stability maintenance
